Purine biosynthesis in Cognaticolwellia beringensis NB097-1

Genome GCF_002076895.1 (Gammaproteobacteria); 16 of 20 orthologous groups present.

- PurF, Glutamine phosphoribosylpyrophosphate amidotransferase (COG0034; EC 2.4.2.14): B5D82_RS13070 (WP_081152114.1, 505 aa)
  5-phospho-beta-D-ribosylamine + L-glutamate + diphosphate = 5-phospho-alpha-D-ribose 1-diphosphate + L-glutamine + H2O
- PurD, Phosphoribosylamine-glycine ligase (COG0151; EC 6.3.4.13): B5D82_RS10125 (WP_081151279.1, 428 aa)
  5-phospho-beta-D-ribosylamine + glycine + ATP = N(1)-(5-phospho-beta-D-ribosyl)glycinamide + ADP + phosphate + H(+)
- PurN, Folate-dependent phosphoribosylglycinamide formyltransferase (COG0299; EC 2.1.2.2): B5D82_RS19340 (WP_081154083.1, 214 aa)
  N(1)-(5-phospho-beta-D-ribosyl)glycinamide + (6R)-10-formyltetrahydrofolate = N(2)-formyl-N(1)-(5-phospho-beta-D-ribosyl)glycinamide + (6S)-5,6,7,8-tetrahydrofolate + H(+)
- PurU, Formyltetrahydrofolate hydrolase (COG0788; EC 3.5.1.10): B5D82_RS04840 (WP_081149651.1, 288 aa), B5D82_RS07175 (WP_081150300.1, 286 aa)
  (6R)-10-formyltetrahydrofolate + H2O = (6S)-5,6,7,8-tetrahydrofolate + formate + H(+)
- PurL1, Phosphoribosylformylglycinamidine (FGAM) synthase, synthetase domain (COG0046; EC 6.3.5.3): B5D82_RS03885 (WP_081154289.1, 1311 aa)
  N(2)-formyl-N(1)-(5-phospho-beta-D-ribosyl)glycinamide + L-glutamine + ATP + H2O = 2-formamido-N(1)-(5-O-phospho-beta-D-ribosyl)acetamidine + L-glutamate + ADP + phosphate + H(+)
- PurL2, Phosphoribosylformylglycinamidine (FGAM) synthase, glutamine amidotransferase domain (COG0047; EC 6.3.5.3): B5D82_RS03885 (WP_081154289.1, 1311 aa)
  N(2)-formyl-N(1)-(5-phospho-beta-D-ribosyl)glycinamide + L-glutamine + ATP + H2O = 2-formamido-N(1)-(5-O-phospho-beta-D-ribosyl)acetamidine + L-glutamate + ADP + phosphate + H(+)
- PurM, Phosphoribosylaminoimidazole (AIR) synthetase (COG0150; EC 6.3.3.1): B5D82_RS19335 (WP_081154081.1, 348 aa)
  2-formamido-N(1)-(5-O-phospho-beta-D-ribosyl)acetamidine + ATP = 5-amino-1-(5-phospho-beta-D-ribosyl)imidazole + ADP + phosphate + H(+)
- PurK, Phosphoribosylaminoimidazole carboxylase (NCAIR synthetase) (COG0026; EC 6.3.4.18): B5D82_RS08020 (WP_081150596.1, 384 aa)
  5-amino-1-(5-phospho-beta-D-ribosyl)imidazole + hydrogencarbonate + ATP = 5-carboxyamino-1-(5-phospho-D-ribosyl)imidazole + ADP + phosphate + 2 H(+)
- PurE, Phosphoribosylcarboxyaminoimidazole (NCAIR) mutase (COG0041; EC 5.4.99.18): B5D82_RS08015 (WP_081150594.1, 160 aa)
  5-carboxyamino-1-(5-phospho-D-ribosyl)imidazole + H(+) = 5-amino-1-(5-phospho-D-ribosyl)imidazole-4-carboxylate
- PurC, Phosphoribosylaminoimidazole-succinocarboxamide (SAICAR) synthase (COG0152; EC 6.3.2.6): B5D82_RS04930 (WP_081149670.1, 367 aa)
  5-amino-1-(5-phospho-D-ribosyl)imidazole-4-carboxylate + L-aspartate + ATP = (2S)-2-[5-amino-1-(5-phospho-beta-D-ribosyl)imidazole-4-carboxamido]succinate + ADP + phosphate + 2 H(+)
- PurB, Adenylosuccinate lyase (COG0015; EC 4.3.2.2): B5D82_RS18175 (WP_081153679.1, 456 aa)
  (1) N(6)-(1,2-dicarboxyethyl)-AMP = fumarate + AMP. (2) (2S)-2-[5-amino-1-(5-phospho-beta-D-ribosyl)imidazole-4-carboxamido]succinate = 5-amino-1-(5-phospho-beta-D-ribosyl)imidazole-4-carboxamide + fumarate
- PurH, Phosphoribosylaminoimidazolecarboxamide formyltransferase (AICAR transformylase) (COG0138; EC 2.1.2.3): B5D82_RS10115 (WP_081151276.1, 531 aa)
  (6R)-10-formyltetrahydrofolate + 5-amino-1-(5-phospho-beta-D-ribosyl)imidazole-4-carboxamide = 5-formamido-1-(5-phospho-D-ribosyl)imidazole-4-carboxamide + (6S)-5,6,7,8-tetrahydrofolate
- PurA, Adenylosuccinate synthase (COG0104; EC 6.3.4.4): B5D82_RS09845 (WP_081151190.1, 432 aa)
  IMP + L-aspartate + GTP = N(6)-(1,2-dicarboxyethyl)-AMP + GDP + phosphate + 2 H(+)
- GuaB, IMP dehydrogenase/GMP reductase (COG0516; EC 1.1.1.205): B5D82_RS11895 (WP_081151786.1, 490 aa)
  IMP + NAD(+) + H2O = XMP + NADH + H(+)
- GuaA1, GMP synthase, glutamine amidotransferase domain (COG0518; EC 6.3.5.2): B5D82_RS11900 (WP_081151787.1, 525 aa)
  XMP + L-glutamine + ATP + H2O = GMP + L-glutamate + AMP + diphosphate + 2 H(+)
- GuaA2, GMP synthase, PP-ATPase domain/subunit (COG0519; EC 6.3.5.2): B5D82_RS11900 (WP_081151787.1, 525 aa)
  XMP + L-glutamine + ATP + H2O = GMP + L-glutamate + AMP + diphosphate + 2 H(+)
Not found in this genome: PurT (COG0027), PurS (COG1828), PurP (COG1759), PurO (COG3363)
